EMBL GEMs Saccharicrinis fermentans DSM 9555 JCM 21142: Pyrimidine metabolism
Organism: Saccharicrinis fermentans DSM 9555 JCM 21142
4 reactions and 4 genes.
The model file names no subsystems; reactions are grouped by the subsystem or pathway that their identifiers have in BiGG, VMH, KEGG or MetaCyc, so a group may be only a fragment of its pathway.

reaction | equation | compartment | EC | gene rule | PMID
DCMPDA: DCMP deaminase | DCMP + H+ + H2O <=> DUMP + Ammonium | cytosol | 3.5.4.12 | WP_044213750.1 | -
ITCY: ITP:cytidine 5'-phosphotransferase | Cytidine + ITP => CMP + H+ + IDP | cytosol | 2.7.1.48 | WP_027473001.1 | -
NTP7: Nucleoside-triphosphatase (UTP) | H2O + UTP => H+ + Phosphate + UDP | cytosol | 3.6.1.5 | WP_027472861.1 | -
URIK3: Uridine kinase (ITP:Uridine) | ITP + Uridine => H+ + IDP + UMP | cytosol | 2.7.1.48 | WP_027472272.1 or WP_027473001.1 | -